Pathway: Degradation of flavonoids - Bifidobacterium choerinum
KEGG pathway bcho00946
Organism: Bifidobacterium choerinum (Prokaryotes > Bacteria > Actinomycetota > Bifidobacterium)
The steps and any description are KEGG's general ones. This genome's genes are matched to them by orthology.
Class: Metabolism > Biosynthesis of other secondary metabolites

[Reactions]
  Daidzin => Daidzein. Daidzin + H2O <=> Daidzein + beta-D-Glucose (R13051, EC 3.2.1.21). Catalysed by beta-glucosidase: BcFMB_01895; beta-glucosidase: BcFMB_03105.
  Genistin => Genistein. Genistin + H2O <=> Genistein + beta-D-Glucose (R13052, EC 3.2.1.21). Catalysed by beta-glucosidase: BcFMB_01895; beta-glucosidase: BcFMB_03105.
  Isoquercitrin => Quercetin. Isoquercitrin + H2O <=> Quercetin + beta-D-Glucose (R13065, EC 3.2.1.21). Catalysed by beta-glucosidase: BcFMB_01895; beta-glucosidase: BcFMB_03105.
  Naringenin 7-O-beta-D-glucoside => Naringenin. Naringenin 7-O-beta-D-glucoside + H2O <=> Naringenin + beta-D-Glucose (R13081, EC 3.2.1.21). Catalysed by beta-glucosidase: BcFMB_01895; beta-glucosidase: BcFMB_03105.
